One subsystem of KBase model GCF_000015825.1, a genome-scale metabolic model of Methanoculleus marisnigri JR1: 5 reactions and 3 genes.
The model file names no subsystems; reactions are grouped by the subsystem or pathway that their identifiers have in BiGG, VMH, KEGG or MetaCyc, so a group may be only a fragment of its pathway.

1. Undecaprenyl-diphospho-N-acetylmuramoyl-(N-acetylglucosamine)-L-alanyl-gamma-D-glutamyl-L-lysyl-D-alanyl-D-alanine:ammonia ligase (ADP-forming), EC 6.3.5.-
   ATP + NH3 + Undecaprenyl-diphospho-N-acetylmuramoyl-(N-acetylglucosamine)-L-alanyl-gamma-D-glutamyl-L-lysyl-D-alanyl-D-alanine -> ADP + Phosphate + H+ + Undecaprenyl-diphospho-N-acetylmuramoyl-(N-acetylglucosamine)-L-alanyl-D-isoglutaminyl-L-lysyl-D-alanyl-D-alanine  (cytosol)
   Genes: MEMAR_RS01605 and MEMAR_RS10545 and MEMAR_RS11295

2. Undecaprenyl-diphosphate phosphohydrolase, EC 3.6.1.27
   H2O + Bactoprenyl diphosphate -> Phosphate + 2 H+ + Undecaprenylphosphate  (cytosol)

3. UDP-N-acetylmuramoyl-L-alanyl-gamma-D-glutamyl-meso-2,6-diaminopimeloyl-D-alanyl-D-alanine:undecaprenyl-phosphate phospho-N-acetylmuramoyl-pentapeptide-transferase, EC 2.7.8.13
   Undecaprenylphosphate + UDP-N-acetylmuramoyl-L-alanyl-D-glutamyl-6-carboxy-L-lysyl-D-alanyl- D-alanine -> UMP + Undecaprenyl-diphospho-N-acetylmuramoyl-L-alanyl-D-glutamyl-meso-2-6-diaminopimeloyl-D-alanyl-D-alanine  (cytosol)

4. UDP-N-acetyl-D-glucosamine:undecaprenyl-diphospho-N-acetylmuramoyl-L-alanyl-gamma-D-glutamyl-meso-2,6-diaminopimeloyl-D-alanyl-D-alanine 4-beta-N-acetylglucosaminlytransferase, EC 2.4.1.227
   UDP-N-acetylglucosamine + Undecaprenyl-diphospho-N-acetylmuramoyl-L-alanyl-D-glutamyl-meso-2-6-diaminopimeloyl-D-alanyl-D-alanine -> UDP + Undecaprenyl-diphospho-N-acetylmuramoyl--N-acetylglucosamine-L-ala-D-glu-meso-2-6-diaminopimeloyl-D-ala-D-ala  (cytosol)

5. Undecaprenyl-diphospho-N-acetylmuramoyl-(N-acetylglucosamine)-, EC 6.3.1.2
   ATP + NH3 + Undecaprenyl-diphospho-N-acetylmuramoyl--N-acetylglucosamine-L-ala-D-glu-meso-2-6-diaminopimeloyl-D-ala-D-ala -> ADP + Phosphate + H+ + Undecaprenyl-diphospho-N-acetylmuramoyl-(N-acetylglucosamine)-L-alanyl-D-glutaminyl-meso-2,6-diaminopimeloyl-D-alanyl-D-alanine  (cytosol)
   Genes: MEMAR_RS01605 and MEMAR_RS10545 and MEMAR_RS11295

Subsystem: Peptidoglycan biosynthesis